L-lysine biosynthesis via DAP pathway in Pseudazoarcus pumilus

Class: Amino-acid biosynthesis. Proteins placed by automatic annotation (unreviewed entries).

Sub-pathway: (S)-tetrahydrodipicolinate from L-aspartate
Step 1 of 4: aspartate kinase (EC 2.7.2.4). Genes: C0099_09615 (A0A2I6S7D9)
  L-aspartate + ATP = 4-phospho-L-aspartate + ADP [RHEA:23776]
Step 2 of 4: aspartate-semialdehyde dehydrogenase (EC 1.2.1.11). Genes: asd (C0099_07175, A0A2I6S646)
  L-aspartate 4-semialdehyde + phosphate + NADP(+) = 4-phospho-L-aspartate + NADPH + H(+) [RHEA:24284]
Step 3 of 4: 4-hydroxy-tetrahydrodipicolinate synthase (EC 4.3.3.7). Genes: dapA (C0099_11925, A0A2I6S8I8)
  L-aspartate 4-semialdehyde + pyruvate = (2S,4S)-4-hydroxy-2,3,4,5-tetrahydrodipicolinate + H2O + H(+) [RHEA:34171]
Step 4 of 4: 4-hydroxy-tetrahydrodipicolinate reductase (EC 1.17.1.8). Genes: dapB (C0099_07320, A0A2I6S695)
  (S)-2,3,4,5-tetrahydrodipicolinate + NADP(+) + H2O = (2S,4S)-4-hydroxy-2,3,4,5-tetrahydrodipicolinate + NADPH + H(+) [RHEA:35331]
  (S)-2,3,4,5-tetrahydrodipicolinate + NAD(+) + H2O = (2S,4S)-4-hydroxy-2,3,4,5-tetrahydrodipicolinate + NADH + H(+) [RHEA:35323]

Sub-pathway: LL-2,6-diaminopimelate from (S)-tetrahydrodipicolinate (succinylase route)
Step 1 of 3: 2,3,4,5-tetrahydropyridine-2,6-dicarboxylate N-succinyltransferase (EC 2.3.1.117). Genes: dapD (C0099_07885, A0A2I6S6G7)
  (S)-2,3,4,5-tetrahydrodipicolinate + succinyl-CoA + H2O = (S)-2-succinylamino-6-oxoheptanedioate + CoA [RHEA:17325]
Step 3 of 3: succinyl-diaminopimelate desuccinylase (EC 3.5.1.18). Genes: dapE (C0099_07875, A0A2I6S6H4)
  N-succinyl-(2S,6S)-2,6-diaminopimelate + H2O = (2S,6S)-2,6-diaminopimelate + succinate [RHEA:22608]

Sub-pathway: DL-2,6-diaminopimelate from LL-2,6-diaminopimelate
Step 1 of 1: diaminopimelate epimerase (EC 5.1.1.7). Genes: dapF (C0099_02525, A0A2I6SAM5)
  (2S,6S)-2,6-diaminopimelate = meso-2,6-diaminopimelate [RHEA:15393]

Sub-pathway: L-lysine from DL-2,6-diaminopimelate
Step 1 of 1: diaminopimelate decarboxylase (EC 4.1.1.20). Genes: lysA (C0099_00660, A0A2I6S2V8)
  meso-2,6-diaminopimelate + H(+) = L-lysine + CO2 [RHEA:15101]
